Organism: Amborella trichopoda. Proteins placed by automatic annotation (unreviewed entries).

Member: aldose 1-epimerase (EC 5.1.3.3). Genes: AMTR_s00010p00093760 (W1NF27), AMTR_s00010p00250550 (W1NFX5)
  alpha-D-glucose = beta-D-glucose [RHEA:10264]
Member: hexokinase (EC 2.7.1.1). Genes: AMTR_s00056p00151260 (U5D4A0)
  a D-hexose + ATP = a D-hexose 6-phosphate + ADP + H(+) [RHEA:22740]
  D-fructose + ATP = D-fructose 6-phosphate + ADP + H(+) [RHEA:16125]
Other members. Genes: AMTR_s00199p00017500 (U5DBC1), AMTR_s00199p00017510 (U5DE94), AMTR_s00254p00018780 (W1NQ25), AMTR_s00053p00173580 (W1PB02)

Pathway: hexose metabolism (carbohydrate metabolism) in Amborella trichopoda.
